A KEGG organism pathway
Organism: Costertonia aggregata (Prokaryotes > Bacteria > Bacteroidota > Costertonia)
The steps and any description are KEGG's general ones. This genome's genes are matched to them by orthology.

## Reactions
- 5-Oxopentanoate <=> Glutarate. 5-Oxopentanoate + NAD+ + H2O <=> Glutarate + NADH + H+ (R02401, EC 1.2.1.20). Catalysed by succinate-semialdehyde dehydrogenase / glutarate-semialdehyde dehydrogenase: HYG79_06205.
- Glutaryl-CoA => Crotonoyl-CoA. Glutaryl-CoA + Electron-transferring flavoprotein <=> Crotonoyl-CoA + Reduced electron-transferring flavoprotein + CO2 (R02488, EC 1.3.8.6). Catalysed by glutaryl-CoA dehydrogenase: HYG79_05165.
- Acetoacetyl-CoA => Acetyl-CoA. 2 Acetyl-CoA <=> CoA + Acetoacetyl-CoA (R00238, EC 2.3.1.9). Catalysed by acetyl-CoA C-acetyltransferase: HYG79_15240.
- L-2-Aminoadipate 6-semialdehyde <=> L-2-Aminoadipate (R13037). Catalysed by L-aminoadipate-semialdehyde dehydrogenase: HYG79_09240.
- [Dihydrolipoyllysine-residue succinyltransferase] S-glutaryldihydrolipoyllysine => Glutaryl-CoA. Glutaryl-CoA + Enzyme N6-(dihydrolipoyl)lysine <=> CoA + [Dihydrolipoyllysine-residue succinyltransferase] S-glutaryldihydrolipoyllysine (R02571, EC 2.3.1.61). Catalysed by 2-oxoglutarate dehydrogenase E2 component (dihydrolipoamide succinyltransferase): HYG79_02135, odhB (HYG79_04410).
- Enzyme N6-(dihydrolipoyl)lysine => Enzyme N6-(lipoyl)lysine. Enzyme N6-(dihydrolipoyl)lysine + NAD+ <=> Enzyme N6-(lipoyl)lysine + NADH + H+ (R07618, EC 1.8.1.4). Catalysed by dihydrolipoyl dehydrogenase: lpdA (HYG79_14155), lpdA (HYG79_16125).
- (S)-5-Amino-3-oxohexanoic acid => Acetoacetate + L-3-Aminobutyryl-CoA. (S)-5-Amino-3-oxohexanoic acid + Acetyl-CoA <=> L-3-Aminobutyryl-CoA + Acetoacetate (R10564, EC 2.3.1.247). Catalysed by 3-keto-5-aminohexanoate cleavage enzyme: HYG79_16945.
- 4-Trimethylammoniobutanal => 4-Trimethylammoniobutanoate. 4-Trimethylammoniobutanal + NAD+ + H2O <=> 4-Trimethylammoniobutanoate + NADH + H+ (R03283, EC 1.2.1.3). Catalysed by aldehyde dehydrogenase (NAD+): HYG79_12415.

Name of this pathway: Lysine degradation - Costertonia aggregata
KEGG pathway cagg00310
Class: Metabolism > Amino acid metabolism
